EMBL GEMs Halomonas utahensis P halo: 4 hydroxyphenylacetate catabolism
Organism: Halomonas utahensis P halo
4 reactions and 1 gene.
The model file names no subsystems; reactions are grouped by the subsystem or pathway that their identifiers have in BiGG, VMH, KEGG or MetaCyc, so a group may be only a fragment of its pathway.

1. 4 hydroxyphenylacetate 3 monooxygenase FADH2 (4HOXPACMOF), EC 1.14.14.9
   FADH2 + O2 + 4-Hydroxyphenylacetate → FAD + H2O + 3-4-Dihydroxyphenylacetate  (cytosol)

2. 3 4 dihydroxyphenylacetate 2 3 dioxygenase (DHPDO), EC 1.13.11.15
   O2 + 3-4-Dihydroxyphenylacetate → H+ + 2-Hydroxy-5-carboxymethylmuconate-Semialdehyde  (cytosol)

3. 5 carboxymethyl 2 hydroxymuconate delta isomerase (CMHMI), EC 5.3.3.10
   5-Carboxymethyl-2-hydroxymuconate → 5-Carboxy-2-oxohept-3-enedioate  (cytosol)

4. 5 carboxy 2 oxohept 3 enedioate decarboxylation (OPTCCL)
   H+ + 5-Carboxy-2-oxohept-3-enedioate → CO2 + 2-Hydroxyhepta-2-4-dienedioate  (cytosol)
   Genes: WP_077530535.1